Molybdopterin biosynthesis in Planococcus antarcticus DSM 14505

Genome GCF_001687565.2 (Bacilli); 12 of 12 orthologous groups present.

- ModA, ABC-type molybdate transport system, periplasmic component (COG0725): BBH88_RS16450 (WP_006831103.1, 256 aa)
- ModB, ABC-type molybdate transport system, permease component (COG4149): BBH88_RS16445 (WP_040852838.1, 227 aa)
- ModC, ABC-type molybdate transport system, ATPase component (COG4148): BBH88_RS16440 (WP_006831105.1, 212 aa)
- MoaA, GTP 3',8-cyclase MoaA (COG2896; EC 4.1.99.22): BBH88_RS09710 (WP_006831378.1, 338 aa), BBH88_RS11455 (WP_065537374.1, 337 aa)
- MoaC, Molybdenum cofactor biosynthesis enzyme MoaC (COG0315; EC 4.6.1.17): BBH88_RS16425 (WP_006831108.1, 162 aa)
- MoaE, Molybdopterin synthase catalytic subunit MoaE (COG0314; EC 2.8.1.12): BBH88_RS09725 (WP_006831381.1, 146 aa)
- MoaD, Molybdopterin synthase sulfur carrier subunit MoaD (COG1977; EC 2.8.1.12): BBH88_RS09720 (WP_006831380.1, 77 aa)
- MobA, Molybdopterin-guanine dinucleotide biosynthesis protein A (COG0746; EC 2.7.7.77): BBH88_RS09715 (WP_006831379.1, 187 aa)
- MobB, Molybdopterin-guanine dinucleotide biosynthesis adapter protein (COG1763): BBH88_RS09730 (WP_006831382.1, 173 aa)
- ThiF, Molybdopterin biosynthesis adenylyltransferase (COG0476; EC 2.7.7.80): BBH88_RS16435 (WP_006831106.1, 339 aa), BBH88_RS16745 (WP_065536445.1, 339 aa)
- MoeA, Molybdopterin Mo-transferase (COG0303; EC 2.10.1.1): BBH88_RS09735 (WP_006831383.1, 414 aa)
- MoaB, Molybdopterin adenylyltransferase MoaB/MogA (COG0521; EC 2.7.7.75): BBH88_RS16430 (WP_065536479.1, 171 aa)
